Steroid hormone biosynthesis in [Clostridium] spiroforme (metagenomic species pangenome msp_0883)
Subsystem of Gut microbiome atlas model msp_0883, a genome-scale metabolic model of [Clostridium] spiroforme (metagenomic species pangenome msp_0883). It holds 5 reactions.
The model file names no subsystems; reactions are grouped by the subsystem or pathway that their identifiers have in BiGG, VMH, KEGG or MetaCyc, so a group may be only a fragment of its pathway.

1. Estrone 3-sulfate sulfohydrolase, EC 3.1.6.1
   H2O + Estrone 3-sulfate -> Sulfate + H+ + Estrone  (cytosol)

2. Cortolone:NAD+ oxidoreductase, EC 1.1.1.53
   NADH + H+ + Urocortisone -> NAD + Cortolone  (cytosol)

3. Cortol:NAD+ oxidoreductase, EC 1.1.1.53
   NADH + H+ + Urocortisol -> NAD + Cortol  (cytosol)

4. 3alpha,20alpha,21-Trihydroxy-5beta-pregnane-11-one:NAD+, EC 1.1.1.53
   NADH + H+ + 5beta-Pregnane-3alpha,21-diol-11,20-dione -> NAD + 3alpha,20alpha,21-Trihydroxy-5beta-pregnane-11-one  (cytosol)

5. Pregnanediol:NAD+ oxidoreductase, EC 1.1.1.53
   NADH + H+ + 3alpha-Hydroxy-5beta-pregnane-20-one -> NAD + Diol  (cytosol)